# Flagellar assembly - Sphingomonas panacisoli
KEGG pathway spai02040
Organism: Sphingomonas panacisoli (Prokaryotes > Bacteria > Alphaproteobacteria > Sphingomonas)
Derived from the reference map by orthology, which does not show that the pathway is active here.
Only part of this genome's gene assignments is listed here.
Class: Cellular Processes > Cell motility

Genes
* flgB (FPZ24_14925): flagellar basal-body rod protein FlgB [K02387]
* flgC (FPZ24_14930): flagellar basal-body rod protein FlgC [K02388]
* flgG (FPZ24_14950): flagellar basal-body rod protein FlgG [K02392]
* flgK (FPZ24_14970): flagellar hook-associated protein 1 [K02396]
* flgL (FPZ24_14975): flagellar hook-associated protein 3 FlgL [K02397]
* flgM (FPZ24_14905): negative regulator of flagellin synthesis FlgM [K02398]
* flhA (FPZ24_14890): flagellar biosynthesis protein FlhA [K02400]
* FPZ24_14780: hypothetical protein [K02407]
* fliE (FPZ24_14855): flagellar hook-basal body complex protein FliE [K02408]
* fliF (FPZ24_14850): flagellar M-ring protein FliF [K02409]
* fliG (FPZ24_14845): flagellar motor switch protein FliG [K02410]
* FPZ24_14835: FliI/YscN family ATPase [K02412; EC 7.4.2.8]
* fliN (FPZ24_14810): flagellar motor switch protein FliN [K02417]
* fliP (FPZ24_14800): flagellar biosynthesis protein FliP [K02419]
* fliQ (FPZ24_14795): flagellar biosynthesis protein FliQ [K02420]
* fliR (FPZ24_14790): flagellar biosynthesis protein FliR [K02421]
* rpoD (FPZ24_06940): RNA polymerase primary sigma factor [K03086]
* rpoN (FPZ24_00355): RNA polymerase sigma-54 factor [K03092]
* FPZ24_14860: helix-turn-helix domain-containing protein [K10943]
